EMBL GEMs Desulfococcus oleovorans Hxd3, a genome-scale metabolic model of Desulfococcus oleovorans Hxd3: subsystems with one or two reactions
The model file names no subsystems; reactions are grouped by the subsystem or pathway that their identifiers have in BiGG, VMH, KEGG or MetaCyc, so a group may be only a fragment of its pathway.

PHAs Metabolism
1. 3 Hydroxyacyl ACPCoA Transacylase (3HAACOAT80)
   (R)-3-Hydroxyoctanoyl-[acyl-carrier protein] + Coenzyme A <=> Acyl carrier protein + (R)-Hydroxyoctanoyl-CoA  (cytosol)
2. 3R  3 Hydroxyacyl CoANADP oxidoreductase (RHACOAR80), EC 1.1.1.36
   3-Oxooctanoyl-CoA + H+ + Nicotinamide adenine dinucleotide phosphate - reduced <=> Nicotinamide adenine dinucleotide phosphate + (R)-Hydroxyoctanoyl-CoA  (cytosol)

Benzoate degradation
1. 3-oxoadipyl-CoA thiolase (3OXCOAT), EC 2.3.1.174
   Coenzyme A + 3-Oxoadipyl-CoA => Acetyl-CoA + Succinyl-CoA  (cytosol)
   Genes: WP_012173653.1 or WP_012175576.1 or WP_012175603.1

Urea cycle and metabolism of amino groups
1. 4-Aminobutyraldehyde:NAD+ oxidoreductase (4ABUTD), EC 1.2.1.3
   4-Aminobutanal + H2O + Nicotinamide adenine dinucleotide phosphate => 4-Aminobutanoate + 2 H+ + Nicotinamide adenine dinucleotide phosphate - reduced  (cytosol)

Aminosugars metabolism
1. Phosphoacetylglucosamine mutase (ACGAMPM), EC 5.4.2.3
   N-Acetyl-D-glucosamine 6-phosphate <=> N-Acetyl-D-glucosamine 1-phosphate  (cytosol)
   Genes: WP_012175440.1

Carbohydrate Metabolism
1. Acetolactate decarboxylase (ACLDC), EC 4.1.1.5
   (S)-2-Acetolactate + H+ => CO2 + R Acetoin  (cytosol)
   Genes: WP_012175709.1

Propanoate metabolism
1. Acetyl-CoA synthase (propionate) (ACS2), EC 6.2.1.17
   ATP + Coenzyme A + Propionate (n-C3:0) => AMP + Propanoyl-CoA + Diphosphate  (cytosol)
   Genes: WP_012174670.1 or WP_012174919.1 or WP_012175389.1 or WP_012175391.1
2. Propionyl-CoA carboxylase (PPCOAC), EC 6.4.1.3
   ATP + Bicarbonate + Propanoyl-CoA => ADP + H+ + (S)-Methylmalonyl-CoA + Phosphate  (cytosol)
   Genes: WP_083766575.1

Nucleotides and nucleic acids
1. Deoxycytidine kinase (ADADir), EC 2.7.1.145, 2.7.1.213, 2.7.1.74
   ATP + Deoxycytidine => ADP + DCMP + H+  (cytosol)

Transport of unknown mechanism
1. Acetamide transport, extracellular (ADtr)
   Acetamide [extracellular space] <=> Acetamide [cytosol]

Tryptophan metabolism
1. Aldehyde dehydrogenase (indole-3-acetaldehyde, NAD) (ALDD20x), EC 1.2.1.3
   H2O + Nicotinamide adenine dinucleotide + Indole 3 acetaldehyde => 2 H+ + Nicotinamide adenine dinucleotide - reduced + Indole 3 acetate  (cytosol)
2. Tryptophan transaminase (TRPTA), EC 2.6.1.27
   2-Oxoglutarate + L-Tryptophan <=> L-Glutamate + Indolepyruvate  (cytosol)
   Genes: WP_012173510.1

Other Amino Acid Metabolism
1. Amidase (AMID4), EC 3.5.1.4
   H2O + Acetamide => Acetate + Ammonium  (cytosol)
   Genes: WP_012175951.1
2. Choline dehydrogenase (CHOLD), EC 1.1.1.1
   Choline + Nicotinamide adenine dinucleotide => Betaine aldehyde + H+ + Nicotinamide adenine dinucleotide - reduced  (cytosol)
   Genes: WP_012174422.1 or WP_012174563.1 or WP_012175820.1

Glycine, serine and threonine metabolism
1. Betaine-aldehyde dehydrogenase (BETALDHx), EC 1.2.1.8
   Betaine aldehyde + H2O + Nicotinamide adenine dinucleotide => Glycine betaine + 2 H+ + Nicotinamide adenine dinucleotide - reduced  (cytosol)
2. Dihydrolipoamide dehydrogenase (LPD5)
   Nicotinamide adenine dinucleotide + Dihydrolipoyl carrier protein LarG => H+ + Nicotinamide adenine dinucleotide - reduced + Lipoyl carrier protein LarG  (cytosol)

Coenzymes and prosthetic groups
1. Biotin synthase (BTS_1), EC 2.8.1.6
   Dethiobiotin + 2 Sulfur => Biotin + H+ + Hydrogen sulfide  (cytosol)
   Genes: WP_041280784.1

Secondary transporters
1. Chorismate transport inout via proton symport (CHORt2)
   H+ [extracellular space] + Chorismate [extracellular space] <=> Chorismate [cytosol] + H+ [cytosol]
2. D sorbitol transport in via proton symport (SBTt2)
   H+ [extracellular space] + D-Sorbitol [extracellular space] => H+ [cytosol] + D-Sorbitol [cytosol]
   Genes: WP_012173782.1

Membrane bioenergetics
1. Menauinol oxidase  72 protons (CYTB_B3)
   4 H+ [cytosol] + 0.5 O2 [cytosol] + Menaquinol 7 [cytosol] => H2O [cytosol] + 4 H+ [extracellular space] + Menaquinone 7 [cytosol]
2. FMN reductase  NADPH dependent (FMNRy)
   FMN + H+ + Nicotinamide adenine dinucleotide phosphate - reduced => Nicotinamide adenine dinucleotide phosphate + Flavin mononucleotide reduced  (cytosol)
   Genes: WP_012174093.1

Pyrimidine metabolism
1. DCMP deaminase (DCMPDA), EC 3.5.4.12
   DCMP + H+ + H2O <=> DUMP + Ammonium  (cytosol)
   Genes: WP_012175497.1
2. Pyruvate kinase(5) (PYK5), EC 2.7.1.40
   H+ + IDP + Phosphoenolpyruvate => ITP + Pyruvate  (cytosol)
   Genes: WP_012175541.1

Polyprenyl Metabolism
1. Decaprenyl synthase (DPPS), EC 2.5.1.91
   Farnesyl diphosphate + 7 Isopentenyl diphosphate => 7 Diphosphate + All trans Decaprenyl diphosphate  (cytosol)
   Genes: WP_012173907.1
2. Undecaprenyl-diphosphate synthase (UDPDPS)
   Isopentenyl diphosphate + All trans Decaprenyl diphosphate => Diphosphate + Undecaprenyl diphosphate  (cytosol)
   Genes: WP_012173907.1

Wood Ljungadhl Pathway
1. Formate Dehydrogenase(Ferredoxin dependent) (FDH7)
   CO2 + H+ + Ferredoxin (reduced form 4:2) => Formate + Ferredoxin (oxidized form 4:2)  (cytosol)
   Genes: WP_012173742.1 or WP_083766519.1
2. 5,10-methylenetetrahydrofolate reductase (Ferredoxin) Electron bifurcating (MTHFR5)
   H+ + 5,10-Methylenetetrahydrofolate + 2 Nicotinamide adenine dinucleotide - reduced + Ferredoxin (oxidized form 4:2) <=> 5-Methyltetrahydrofolate + 2 Nicotinamide adenine dinucleotide + Ferredoxin (reduced form 4:2)  (cytosol)
   Genes: WP_012173887.1 and WP_012174576.1

Phosphate and sulfur
1. FmnRD dependent monooxygenase  methanesulfonate (FDMO_1)
   Methanesulfonate + O2 + Flavin mononucleotide reduced => Formaldehyde + FMN + H+ + H2O + Sulfite  (cytosol)

Photosynthesis
1. Ferredoxin---NADP+ reductase (FNOR), EC 1.18.1.2
   H+ + Nicotinamide adenine dinucleotide phosphate + 2 Reduced ferredoxin <=> Nicotinamide adenine dinucleotide phosphate - reduced + 2 Oxidized ferredoxin  (cytosol)

Galactose metabolism
1. Galactose 1 phosphate uridylyltransferase (GALT), EC 2.7.7.64
   Alpha-D-Galactose 1-phosphate + H+ + UTP <=> Diphosphate + UDPgalactose  (cytosol)
2. Raffinose galactohydrolase (RAFGH), EC 3.2.1.22
   H2O + Raffinose => D-Galactose + Sucrose  (cytosol)

Glyoxylate and dicarboxylate metabolism
1. Glycolate oxidase (GLYCTO1), EC 1.1.3.15
   Glycolate + O2 => Glyoxylate + Hydrogen peroxide  (cytosol)
   Genes: WP_012174197.1
2. Serine-glyoxilate aminotransferase (SPT_syn), EC 2.6.1.45
   Glyoxylate + L-Serine <=> Glycine + Hydroxypyruvate  (cytosol)

Methylglyoxal Metabolism
1. Hydroxyacylglutathione hydrolase (GLYOX), EC 3.1.2.6
   H2O + (R)-S-Lactoylglutathione => Reduced glutathione + H+ + D-Lactate  (cytosol)
   Genes: WP_012173457.1 or WP_012174452.1 or WP_012175676.1
2. Methylglyoxal synthase (MGSA), EC 4.2.3.3
   Dihydroxyacetone phosphate => Methylglyoxal + Phosphate  (cytosol)
   Genes: none (spontaneous)

Calvin cycle/Pentose phosphate pathway
1. Glyoxalase I; Ni-dependent (GLYOX_1), EC 4.4.1.5
   (R)-S-Lactoylglutathione <=> Reduced glutathione + Methylglyoxal  (cytosol)

Nitrite metabolism
1. Hydroxylamine reductase (HAMR), EC 1.7.99.1
   2 H+ + Nicotinamide adenine dinucleotide - reduced + Hydroxylamine => H2O + Nicotinamide adenine dinucleotide + Ammonium  (cytosol)
   Genes: WP_012176289.1

Anaplerotic Pathway
1. Lactate dehydrogenase (LACD)
   Menaquinol 8 + 2 Pyruvate + Dihydrolipoyl carrier protein LarG <=> 2 D-Lactate + Menaquinone 8 + Lipoyl carrier protein LarG  (cytosol)

Carbohydrates and related molecules
1. Methyl cis aconitase (MCA)
   2-Methylcitrate <=> Methylisocitrate  (cytosol)

Inositol phosphate metabolism
1. Myo Inositol 1 phosphate synthase (MI1PS), EC 5.5.1.4
   D-Glucose 6-phosphate => 1D-myo-Inositol 1-phosphate  (cytosol)

1 2 Propanediol Catabolism
1. Methylmalonate-semialdehyde dehydrogenase (propanol) (MMSAD2), EC 1.2.1.87
   Coenzyme A + Nicotinamide adenine dinucleotide + Propanal <=> H+ + Nicotinamide adenine dinucleotide - reduced + Propanoyl-CoA  (cytosol)

NAD Metabolism
1. Nicotinate-mononucleotide adenylyltransferase (NADS2), EC 6.3.5.1
   ATP + Deamino-NAD+ + L-Glutamine + H2O => AMP + L-Glutamate + H+ + Nicotinamide adenine dinucleotide + Diphosphate  (cytosol)
   Genes: WP_012173997.1

Other
1. Ammomnium proton dissociation (NH3c)
   H+ + Ammonia <=> Ammonium  (cytosol)
   Genes: none (spontaneous)

Biomass and maintenance functions
1. Nucleoside-triphosphatase (ATP) (NTP1), EC 3.6.4.9
   ATP + H2O => ADP + H+ + Phosphate  (cytosol)
   Genes: WP_012173499.1 or WP_012176214.1 or WP_012176458.1
2. ATP maintenance requirement (ATPM), EC 3.6.1.15, 3.6.1.3, 3.6.1.5
   ATP + H2O => ADP + H+ + Phosphate  (cytosol)
   Genes: none (spontaneous)

Nitrate Reduction Pathway
1. Nitrite Reductase (hydroxylamine forming) (NTRIR5)
   5 H+ + Nitrite + 2 Ferredoxin (reduced form 4:2) => H2O + 2 Ferredoxin (oxidized form 4:2) + Hydroxylamine  (cytosol)

TCA cycle
1. Pyruvate carboxylase (PC), EC 6.4.1.1
   ATP + Bicarbonate + Pyruvate => ADP + H+ + Oxaloacetate + Phosphate  (cytosol)
   Genes: WP_012175594.1 or (WP_012173504.1 and WP_012175595.1)

Fatty Acid Metabolism
1. PLIPA1E160, EC 3.1.1.32
   H2O + Phosphatidylethanolamine (dihexadecanoyl, n-C16:0) => 2-Acyl-sn-glycero-3-phosphoethanolamine (n-C16:0) + H+ + Hexadecanoate (n-C16:0)  (cytosol)
2. PLIPA1E180, EC 3.1.1.32
   H2O + Phosphatidylethanolamine (dioctadecanoyl, n-C18:0) => 2-Acyl-sn-glycero-3-phosphoethanolamine (n-C18:0) + H+ + Octadecanoate (n-C18:0)  (cytosol)

Putative Transporters
1. 3-phenylpropionate transport via proton symport, reversible (PPPNt2r)
   H+ [extracellular space] + Phenylpropanoate [extracellular space] <=> H+ [cytosol] + Phenylpropanoate [cytosol]
   Genes: WP_012176090.1

Redox Metabolism
1. Peroxidase (multiple substrates) (PRDX), EC 1.11.1.7
   Hydrogen peroxide + Methanol => Formaldehyde + 2 H2O  (cytosol)
   Genes: WP_012175066.1

Raffinose Metabolism
1. Raffinose hydrolyzing enzyme (RAFH), EC 3.2.1.26
   H2O + Raffinose => D-Fructose + Melibiose  (cytosol)
   Genes: WP_012174652.1

Cofactor Metabolism
1. SHCHF2
   Fe2+ + Sirohydrochlorin 2 => 2 H+ + Siroheme  (cytosol)
   Genes: WP_012174530.1

Glycogen and sucrose metabolism
1. Sucrose phosphate synthase (SPS), EC 2.4.1.14
   D-Fructose 6-phosphate + UDPglucose => H+ + Sucrose 6-phosphate + UDP  (cytosol)
   Genes: WP_012174079.1

SUCC transport
1. Succinate transport via ABC system (SUCCabc)
   ATP [cytosol] + H2O [cytosol] + Succinate [extracellular space] => ADP [cytosol] + H+ [cytosol] + Phosphate [cytosol] + Succinate [cytosol]
   Genes: WP_012175419.1

Lipopolysaccharide biosynthesis
1. DTDP-4-dehydrorhamnose reductase (TDPDRRr), EC 1.1.1.133
   DTDP-L-rhamnose + Nicotinamide adenine dinucleotide phosphate <=> DTDP-4-dehydro-6-deoxy-L-mannose + H+ + Nicotinamide adenine dinucleotide phosphate - reduced  (cytosol)
   Genes: WP_012175941.1

Glycine, serine, alanine, and threonine metabolism
1. L-allo-Threonine Aldolase (THRA2i), EC 4.1.2.5
   L-Allo-threonine => Acetaldehyde + Glycine  (cytosol)
   Genes: WP_041281080.1
2. Threonine aldolase (THRAi), EC 4.1.2.5
   L-Threonine => Acetaldehyde + Glycine  (cytosol)
   Genes: WP_041281080.1

Nucleotide interconversion
1. TMDSf, EC 2.1.1.45
   DUMP + Reduced FMN + 5,10-Methylenetetrahydrofolate => DTMP + FMN + 5,6,7,8-Tetrahydrofolate  (cytosol)

Thiamine metabolism
1. Thiaminase (TMN), EC 3.5.99.2
   H2O + Thiamin => 4-Amino-5-hydroxymethyl-2-methylpyrimidine + 4-Methyl-5-(2-hydroxyethyl)-thiazole + H+  (cytosol)

Aminosugar metabolism
1. UDP-N-acetyl-D-glucosamine 2-epimerase (Hydrolysis) (UAG2EMA), EC 5.1.3.7
   H2O + UDP-N-acetyl-D-glucosamine => N-Acetyl-D-mannosamine + H+ + UDP  (cytosol)
   Genes: WP_012175245.1